# 19 > 1 > 5 > 2 > 1

Organism: Solanum tuberosum
Source: MapMan bin assignment (Mercator4 v7, UniTato)

19 > 1 > 5 > 2 > 1 > 1 (6):
Soltu.DM.01G031200, Soltu.DM.04G006560, Soltu.DM.05G020570, Soltu.DM.05G025710, Soltu.DM.11G007460, Soltu.DM.11G024690

Identifier: 19.1.5.2.1
Parent bin: Protein homeostasis > protein quality control > cytosolic  Hsp70 chaperone system > Hsp40 ATPase-stimulating co-chaperone activities
Child terms with annotated genes: 19 > 1 > 5 > 2 > 1 > 1 (6)
